Beta-carotene biosynthesis in Aplosporella prunicola CBS 121167

Class: Carotenoid biosynthesis. Proteins placed by automatic annotation (unreviewed entries).

Member: lycopene beta-cyclase (EC 5.5.1.19); 15-cis-phytoene synthase (EC 2.5.1.32). Genes: K452DRAFT_243028 (A0A6A6BSR7)
  gamma-carotene = all-trans-beta-carotene [RHEA:32239]
  all-trans-lycopene = gamma-carotene [RHEA:32219]
  2 (2E,6E,10E)-geranylgeranyl diphosphate = 15-cis-phytoene + 2 diphosphate [RHEA:34475]
